PHAs Metabolism in Pseudooceanicola atlanticus 22II s11g
Subsystem of EMBL GEMs Pseudooceanicola atlanticus 22II s11g, a genome-scale metabolic model of Pseudooceanicola atlanticus 22II s11g. It holds 14 reactions and 1 gene.
The model file names no subsystems; reactions are grouped by the subsystem or pathway that their identifiers have in BiGG, VMH, KEGG or MetaCyc, so a group may be only a fragment of its pathway.

1. DPHAPC100
   CoA + C10:0-Medium-chain length Polyhydroxyalkanoate. -> (R)-Hydroxydecanoyl-CoA + Medium-chain length Polyhydroxyalkanoate growing.  (cytosol)

2. PHAPC100
   (R)-Hydroxydecanoyl-CoA + Medium-chain length Polyhydroxyalkanoate growing. -> CoA + C10:0-Medium-chain length Polyhydroxyalkanoate.  (cytosol)
   Genes: HF937_RS17190

3. PHAPC120
   (R)-3-Hydroxydodecanoyl-CoA + Medium-chain length Polyhydroxyalkanoate growing. -> CoA + C12:0-Medium-chain length Polyhydroxyalkanoate.  (cytosol)
   Genes: HF937_RS17190

4. DPHAPC120
   CoA + C12:0-Medium-chain length Polyhydroxyalkanoate. -> (R)-3-Hydroxydodecanoyl-CoA + Medium-chain length Polyhydroxyalkanoate growing.  (cytosol)

5. PHAPC121
   (R)-Hydroxydodecanoyl-5-en-CoA + Medium-chain length Polyhydroxyalkanoate growing. -> CoA + C12:1-Medium-chain length Polyhydroxyalkanoate.  (cytosol)
   Genes: HF937_RS17190

6. DPHAPC121
   CoA + C12:1-Medium-chain length Polyhydroxyalkanoate. -> (R)-Hydroxydodecanoyl-5-en-CoA + Medium-chain length Polyhydroxyalkanoate growing.  (cytosol)

7. PHAPC140
   (R)-3-hydroxytetradecanoyl-coa + Medium-chain length Polyhydroxyalkanoate growing. -> CoA + C14:0-Medium-chain length Polyhydroxyalkanoate.  (cytosol)
   Genes: HF937_RS17190

8. DPHAPC140
   CoA + C14:0-Medium-chain length Polyhydroxyalkanoate. -> (R)-3-hydroxytetradecanoyl-coa + Medium-chain length Polyhydroxyalkanoate growing.  (cytosol)

9. PHAPC141
   (R)-3-hydroxy-cis-myristol-7-eoyl-CoA + Medium-chain length Polyhydroxyalkanoate growing. -> CoA + C14:1-Medium-chain length Polyhydroxyalkanoate.  (cytosol)
   Genes: HF937_RS17190

10. DPHAPC141
   CoA + C14:1-Medium-chain length Polyhydroxyalkanoate. -> (R)-3-hydroxy-cis-myristol-7-eoyl-CoA + Medium-chain length Polyhydroxyalkanoate growing.  (cytosol)

11. PHAPC60
   (R)-Hydroxyhexanoyl-CoA + Medium-chain length Polyhydroxyalkanoate growing. -> CoA + C6:0-Medium-chain length Polyhydroxyalkanoate  (cytosol)
   Genes: HF937_RS17190

12. DPHAPC60
   CoA + C6:0-Medium-chain length Polyhydroxyalkanoate -> (R)-Hydroxyhexanoyl-CoA + Medium-chain length Polyhydroxyalkanoate growing.  (cytosol)

13. PHAPC80
   (R)-Hydroxyoctanoyl-CoA + Medium-chain length Polyhydroxyalkanoate growing. -> CoA + C8:0-Medium-chain length Polyhydroxyalkanoate.  (cytosol)
   Genes: HF937_RS17190

14. DPHAPC80
   CoA + C8:0-Medium-chain length Polyhydroxyalkanoate. -> (R)-Hydroxyoctanoyl-CoA + Medium-chain length Polyhydroxyalkanoate growing.  (cytosol)